Organism: Galdieria sulphuraria
Source: MapMan bin assignment (Mercator4 X4, Ensembl Plants 39)

CSN1 component (1):
Gasu_46570

CSN2 component (1):
Gasu_54280

CSN3 component (1):
Gasu_35330

CSN4 component (1):
- Gasu_14620 (COP9 signalosome complex subunit 4)

CSN5 component (1):
Gasu_39360

CSN6 component (1):
Gasu_46000

CSN7 component (1):
Gasu_59910

CSN8 component (1):
- Gasu_07810 (COP9 signalosome complex subunit 8)

MapMan bin: Protein degradation > peptide tagging > Related-to-Ubiquitin (RUB/NEDD8)-anchor modification (neddylation) > RUB deconjugation of neddylated cullin > COP9 signalosome complex
Identifier: 19.4.3.7.1
Parent bin: Protein degradation > peptide tagging > Related-to-Ubiquitin (RUB/NEDD8)-anchor modification (neddylation) > RUB deconjugation of neddylated cullin
Child terms with annotated genes: Protein degradation > peptide tagging > Related-to-Ubiquitin (RUB/NEDD8)-anchor modification (neddylation) > RUB deconjugation of neddylated cullin > COP9 signalosome complex > CSN1 component (1); Protein degradation > peptide tagging > Related-to-Ubiquitin (RUB/NEDD8)-anchor modification (neddylation) > RUB deconjugation of neddylated cullin > COP9 signalosome complex > CSN2 component (1); Protein degradation > peptide tagging > Related-to-Ubiquitin (RUB/NEDD8)-anchor modification (neddylation) > RUB deconjugation of neddylated cullin > COP9 signalosome complex > CSN3 component (1); Protein degradation > peptide tagging > Related-to-Ubiquitin (RUB/NEDD8)-anchor modification (neddylation) > RUB deconjugation of neddylated cullin > COP9 signalosome complex > CSN4 component (1); Protein degradation > peptide tagging > Related-to-Ubiquitin (RUB/NEDD8)-anchor modification (neddylation) > RUB deconjugation of neddylated cullin > COP9 signalosome complex > CSN5 component (1); Protein degradation > peptide tagging > Related-to-Ubiquitin (RUB/NEDD8)-anchor modification (neddylation) > RUB deconjugation of neddylated cullin > COP9 signalosome complex > CSN6 component (1); Protein degradation > peptide tagging > Related-to-Ubiquitin (RUB/NEDD8)-anchor modification (neddylation) > RUB deconjugation of neddylated cullin > COP9 signalosome complex > CSN7 component (1); Protein degradation > peptide tagging > Related-to-Ubiquitin (RUB/NEDD8)-anchor modification (neddylation) > RUB deconjugation of neddylated cullin > COP9 signalosome complex > CSN8 component (1)
